One subsystem of EMBL GEMs Peptoanaerobacter stomatis CM2, a genome-scale metabolic model of Peptoanaerobacter stomatis CM2: 3 reactions and 3 genes.
The model file names no subsystems; reactions are grouped by the subsystem or pathway that their identifiers have in BiGG, VMH, KEGG or MetaCyc, so a group may be only a fragment of its pathway.

1. Acyl-CoA dehydrogenase (butanoyl-CoA), EC 1.3.99.2
   Crotonoyl-CoA + H+ + NADH → Butanoyl-CoA + NAD+  (cytosol)
   Genes: WP_009525437.1 or WP_009526978.1

2. Acyl-CoA dehydrogenase (hexanoyl-CoA), EC 1.3.1.44
   H+ + Trans-Hex-2-enoyl-CoA + NADH → Hexanoyl-CoA (n-C6:0CoA) + NAD+  (cytosol)
   Genes: WP_009525437.1

3. Fatty acid  CoA ligase  tetradecanoate
   ATP + CoA + Tetradecanoate (n-C14:0) → AMP + Diphosphate + Tetradecanoyl-CoA (n-C14:0CoA)  (cytosol)
   Genes: WP_009526603.1

Subsystem: Fatty Acid Degradation